One subsystem of Gut microbiome atlas model msp_1484, a genome-scale metabolic model of unclassified Clostridiales 6 (metagenomic species pangenome msp_1484): 3 reactions.
The model file names no subsystems; reactions are grouped by the subsystem or pathway that their identifiers have in BiGG, VMH, KEGG or MetaCyc, so a group may be only a fragment of its pathway.

1. rxn07679, EC 4.2.1.17, 4.2.1.74
   H2O + trans-2-Enoyl-OPC8-CoA -> 3-Hydroxy-OPC8-CoA  (cytosol)

2. rxn07683, EC 4.2.1.17, 4.2.1.74
   H2O + trans-2-Enoyl-OPC6-CoA -> 3-Hydroxy-OPC6-CoA  (cytosol)

3. rxn07687, EC 4.2.1.17, 4.2.1.74
   H2O + trans-2-Enoyl-OPC4-CoA -> 3-Hydroxy-OPC4-CoA  (cytosol)

Subsystem: alpha-Linolenic acid metabolism